One subsystem of EMBL GEMs Halomonas daqiaonensis CGMCC 1 9150, a genome-scale metabolic model of Halomonas daqiaonensis CGMCC 1 9150: 24 reactions and 2 genes.
The model file names no subsystems; reactions are grouped by the subsystem or pathway that their identifiers have in BiGG, VMH, KEGG or MetaCyc, so a group may be only a fragment of its pathway.

reaction | equation | compartment | EC | gene rule | PMID
3 Hydroxyacyl ACPCoA Transacylase | (R)-3-Hydroxydecanoyl-[acyl-carrier protein] + CoA ⇌ Acyl carrier protein + (R)-Hydroxydecanoyl-CoA | cytosol | - | - | -
3 Hydroxyacyl ACPCoA Transacylase | (R)-3-Hydroxydodecanoyl-[acyl-carrier protein] + CoA ⇌ Acyl carrier protein + (R)-3-Hydroxydodecanoyl-CoA | cytosol | - | - | -
3 Hydroxyacyl ACPCoA Transacylase | (R)-3-Hydroxytetradecanoyl-[acyl-carrier protein] + CoA ⇌ Acyl carrier protein + (R)-3-hydroxytetradecanoyl-coa | cytosol | - | - | -
3 Hydroxyacyl ACPCoA Transacylase | (R)-3-Hydroxyhexanoyl-[acyl-carrier protein] + CoA ⇌ Acyl carrier protein + (R)-Hydroxyhexanoyl-CoA | cytosol | - | - | -
3 Hydroxyacyl ACPCoA Transacylase | (R)-3-Hydroxyoctanoyl-[acyl-carrier protein] + CoA ⇌ Acyl carrier protein + (R)-Hydroxyoctanoyl-CoA | cytosol | - | - | -
PHAPC80 | (R)-Hydroxyoctanoyl-CoA + Medium-chain length Polyhydroxyalkanoate growing. → CoA + C8:0-Medium-chain length Polyhydroxyalkanoate. | cytosol | - | WP_089715652.1 | -
DPHAPC80 | CoA + C8:0-Medium-chain length Polyhydroxyalkanoate. → (R)-Hydroxyoctanoyl-CoA + Medium-chain length Polyhydroxyalkanoate growing. | cytosol | - | - | -
3R  3 Hydroxyacyl CoANADP oxidoreductase | 3-Oxooctanoyl-CoA + H+ + NADPH ⇌ NADP+ + (R)-Hydroxyoctanoyl-CoA | cytosol | 1.1.1.36 | WP_089710618.1 | -
PHAPC100 | (R)-Hydroxydecanoyl-CoA + Medium-chain length Polyhydroxyalkanoate growing. → CoA + C10:0-Medium-chain length Polyhydroxyalkanoate. | cytosol | - | WP_089715652.1 | -
DPHAPC100 | CoA + C10:0-Medium-chain length Polyhydroxyalkanoate. → (R)-Hydroxydecanoyl-CoA + Medium-chain length Polyhydroxyalkanoate growing. | cytosol | - | - | -
3R  3 Hydroxyacyl CoANADP oxidoreductase | 3-Oxodecanoyl-CoA + H+ + NADPH ⇌ NADP+ + (R)-Hydroxydecanoyl-CoA | cytosol | 1.1.1.36 | WP_089710618.1 | -
PHAPC120 | (R)-3-Hydroxydodecanoyl-CoA + Medium-chain length Polyhydroxyalkanoate growing. → CoA + C12:0-Medium-chain length Polyhydroxyalkanoate. | cytosol | - | WP_089715652.1 | -
DPHAPC120 | CoA + C12:0-Medium-chain length Polyhydroxyalkanoate. → (R)-3-Hydroxydodecanoyl-CoA + Medium-chain length Polyhydroxyalkanoate growing. | cytosol | - | - | -
R  Hydroxyacyl CoANADP oxidoreductase | 3-Oxododecanoyl-CoA + H+ + NADPH ⇌ NADP+ + (R)-3-Hydroxydodecanoyl-CoA | cytosol | - | WP_089710618.1 | -
PHAPC121 | (R)-Hydroxydodecanoyl-5-en-CoA + Medium-chain length Polyhydroxyalkanoate growing. → CoA + C12:1-Medium-chain length Polyhydroxyalkanoate. | cytosol | - | WP_089715652.1 | -
DPHAPC121 | CoA + C12:1-Medium-chain length Polyhydroxyalkanoate. → (R)-Hydroxydodecanoyl-5-en-CoA + Medium-chain length Polyhydroxyalkanoate growing. | cytosol | - | - | -
PHAPC140 | (R)-3-hydroxytetradecanoyl-coa + Medium-chain length Polyhydroxyalkanoate growing. → CoA + C14:0-Medium-chain length Polyhydroxyalkanoate. | cytosol | - | WP_089715652.1 | -
DPHAPC140 | CoA + C14:0-Medium-chain length Polyhydroxyalkanoate. → (R)-3-hydroxytetradecanoyl-coa + Medium-chain length Polyhydroxyalkanoate growing. | cytosol | - | - | -
3R  3 Hydroxyacyl CoANADP oxidoreductase | 3-Oxotetradecanoyl-CoA + H+ + NADPH ⇌ NADP+ + (R)-3-hydroxytetradecanoyl-coa | cytosol | 1.1.1.36 | WP_089710618.1 | -
PHAPC141 | (R)-3-hydroxy-cis-myristol-7-eoyl-CoA + Medium-chain length Polyhydroxyalkanoate growing. → CoA + C14:1-Medium-chain length Polyhydroxyalkanoate. | cytosol | - | WP_089715652.1 | -
DPHAPC141 | CoA + C14:1-Medium-chain length Polyhydroxyalkanoate. → (R)-3-hydroxy-cis-myristol-7-eoyl-CoA + Medium-chain length Polyhydroxyalkanoate growing. | cytosol | - | - | -
PHAPC60 | (R)-Hydroxyhexanoyl-CoA + Medium-chain length Polyhydroxyalkanoate growing. → CoA + C6:0-Medium-chain length Polyhydroxyalkanoate | cytosol | - | WP_089715652.1 | -
DPHAPC60 | CoA + C6:0-Medium-chain length Polyhydroxyalkanoate → (R)-Hydroxyhexanoyl-CoA + Medium-chain length Polyhydroxyalkanoate growing. | cytosol | - | - | -
3R  3 Hydroxyacyl CoANADP oxidoreductase | 3-Oxohexanoyl-CoA + H+ + NADPH ⇌ NADP+ + (R)-Hydroxyhexanoyl-CoA | cytosol | 1.1.1.36 | WP_089710618.1 | -

Subsystem: PHAs Metabolism